Valine, leucine and isoleucine degradation in Brevibacterium linens SMQ 1335
Subsystem of EMBL GEMs Brevibacterium linens SMQ 1335, a genome-scale metabolic model of Brevibacterium linens SMQ 1335. It holds 4 reactions and 2 genes.
The model file names no subsystems; reactions are grouped by the subsystem or pathway that their identifiers have in BiGG, VMH, KEGG or MetaCyc, so a group may be only a fragment of its pathway.

- H2O + Trans-2-Methylbut-2-enoyl-CoA <-> (S)-3-Hydroxy-2-methylbutyryl-CoA in the cytosol. 2 Methylprop 2 enoyl CoA  2 Methylbut 2 enoyl CoA (EC 4.2.1.17), encoded by WP_069599191.1.
- NAD+ + (S)-3-Hydroxy-2-methylbutyryl-CoA <-> H+ + NADH + 2-Methyl-3-acetoacetyl-CoA in the cytosol. 3 hydroxyacyl CoA dehydrogenase  2 Methylacetoacetyl CoA (EC 1.1.1.35), no gene assigned.
- CoA + 2-Methyl-3-acetoacetyl-CoA -> Acetyl-CoA + Propanoyl-CoA in the cytosol. 2-Methylacetyl-CoA thiolase (EC 2.3.1.9), encoded by WP_069601095.1.
- (S)-3-Methyl-2-oxopentanoate + CoA + NAD+ -> CO2 + NADH + 2-Methylbutanoyl-CoA in the cytosol. 2-oxoisovalerate dehydrogenase (acylating; 3-methyl-2-oxopentanoate) (EC 1.2.1.25), no gene assigned.